# ABC transporters - Pseudomonas marincola
KEGG pathway pmao02010
Organism: Pseudomonas marincola (Prokaryotes > Bacteria > other Gammaproteobacteria > Pseudomonas)
Genes are placed on KEGG's reference pathway by orthology. The organism may not use every step.
Only part of this genome's gene assignments is listed here.
Class: Environmental Information Processing > Membrane transport

The ATP-binding cassette (ABC) transporters form one of the largest known protein families, and are widespread in bacteria, archaea, and eukaryotes. They couple ATP hydrolysis to active transport of a wide variety of substrates such as ions, sugars, lipids, sterols, peptides, proteins, and drugs. The structure of a prokaryotic ABC transporter usually consists of three components; typically two integral membrane proteins each having six transmembrane segments, two peripheral proteins that bind and hydrolyze ATP, and a periplasmic (or lipoprotein) substrate-binding protein. Many of the genes for the three components form operons as in fact observed in many bacterial and archaeal genomes. On the other hand, in a typical eukaryotic ABC transporter, the membrane spanning protein and the ATP-binding protein are fused, forming a multi-domain protein with the membrane-spanning domain (MSD) and the nucleotide-binding domain (NBD).

Interactions and regulation (reference wiring, genes placed by orthology):
* Key: -> activation, -| inhibition, => induced expression, =| repressed expression, --- binding, -+- dissociation, ..> indirect effect, -/- lost interaction, ... state change.
* Sulfate/Thiosulfate is linked to the complex of cysA + cysW + cysU + cysP (relation type not given)
* Orthophosphate is linked to the complex of pstB + PMYSY11_4393 [pstC] (relation type not given)
* Orthophosphoric monoester is linked to phnC (relation type not given)
* Fe3+ is linked to potA (relation type not given)
* Molybdate is linked to the complex of modC + modB + modA (relation type not given)
* L-Cystine is linked to the complex of tcyN + tcyL + tcyJ (relation type not given)
* L-Amino acid is linked to the complex of yhdZ + yhdY + yhdX + yhdW (relation type not given)
* Lipoprotein is linked to the complex of lolD + lolC (relation type not given)
* Putrescine is linked to the complex of potI + potG + potH (relation type not given)
* L-Arginine/L-Ornithine is linked to the complex of hisP + hisQ + hisM + argT (relation type not given)
* Lipopolysaccharide is linked to lptB (relation type not given)
* Heme is linked to the complex of ccmA + ccmB + ccmC (relation type not given)
* Betaine/Choline/L-Proline is linked to the complex of proV + PMYSY11_3882 [proW]/PMYSY11_3933 [proW]/PMYSY11_3938 [proW] (relation type not given)
* Betaine/Choline/L-Proline is linked to the complex of yehX + osmF (relation type not given)
* L-Lysine/L-Arginine/L-Ornithine is linked to the complex of artQ + hisP + hisM + artJ (relation type not given)
* L-Valine/L-Leucine/L-Isoleucine is linked to the complex of livF + livG + livM + livH + livK (relation type not given)
* D-Methionine is linked to the complex of metN + metI + metQ (relation type not given)
* Urea is linked to livF (relation type not given)
* Dipeptide/Heme/5-Aminolevulinate is linked to the complex of dppF + dppD + dppC + dppB + dppA (relation type not given)
* Phospholipid is linked to the complex of mlaF + ttg2D (relation type not given)
* Adenosine/Inosine/Uridine is linked to the complex of tsgC + nupO (relation type not given)
* Zinc cation is linked to the complex of znuC + znuB (relation type not given)

Genes:
* livG (PMYSY11_1322): branched-chain amino acid transport system ATP-binding protein [K01995]
* livF (PMYSY11_1321): branched-chain amino acid transport system ATP-binding protein [K01996]
* livH (PMYSY11_1324): branched-chain amino acid transport system permease protein [K01997]
* livM (PMYSY11_1323): branched-chain amino acid transport system permease protein [K01998]
* livK (PMYSY11_1325): branched-chain amino acid transport system substrate-binding protein [K01999]
* proV (PMYSY11_3881): glycine betaine ABC transporter ATP binding subunit ProV [K02000; EC 7.6.2.9]
* proV (PMYSY11_3932): glycine betaine ABC transporter ATP binding subunit ProV [K02000; EC 7.6.2.9]
* proV (PMYSY11_3937): glycine betaine ABC transporter ATP binding subunit ProV [K02000; EC 7.6.2.9]
* PMYSY11_3882: Proline/glycine betaine ABC transporter permease [K02001]
* PMYSY11_3933: L-proline glycine betaine ABC transport system permease protein ProW (TC 3.A.1.12.1) [K02001]
* PMYSY11_3938: L-proline glycine betaine ABC transport system permease protein ProW (TC 3.A.1.12.1) [K02001]
* potA (PMYSY11_3131): Spermidine\/putrescine import ATP-binding protein PotA [K02010; EC 7.2.2.7]
* modC (PMYSY11_0220): molybdate ABC transporter ATP binding subunit [K02017; EC 7.3.2.5]
* modB (PMYSY11_0221): molybdate transport system permease protein [K02018]
* modA (PMYSY11_0222): molybdate transport system substrate-binding protein [K02020]
* pstB (PMYSY11_4391): phosphate ABC transporter ATP binding subunit [K02036; EC 7.3.2.1]
* PMYSY11_4393: Phosphate transport system permease protein PstC (TC 3.A.1.7.1) [K02037]
* phnC (PMYSY11_1330): Phosphonates import ATP-binding protein PhnC 2 [K02041; EC 7.3.2.2]
* phnC (PMYSY11_3149): phosphonate ABC transporter ATP binding subunit [K02041; EC 7.3.2.2]
* cysA (PMYSY11_3407): sulfate\/thiosulfate ABC transporter ATP binding subunit [K02045; EC 7.3.2.3]
* cysU (PMYSY11_1033): sulfate/thiosulfate transport system permease protein [K02046]
* cysU (PMYSY11_3409): sulfate/thiosulfate transport system permease protein [K02046]
* cysW (PMYSY11_1034): sulfate/thiosulfate transport system permease protein [K02047]
* cysW (PMYSY11_3410): sulfate/thiosulfate transport system permease protein [K02047]
* cysP (PMYSY11_3408): sulfate/thiosulfate transport system substrate-binding protein [K02048]
* mlaF (PMYSY11_3709): intermembrane phospholipid transport system, ATP binding subunit MlaF [K02065]
* metN (PMYSY11_0042): D-methionine transport system ATP-binding protein [K02071]
* metI (PMYSY11_0041): D-methionine transport system permease protein [K02072]
* metQ (PMYSY11_0040): D-methionine transport system substrate-binding protein [K02073]
* ccmA (PMYSY11_1735): heme trafficking system ATP-binding protein [K02193; EC 7.6.2.5]
* ccmB (PMYSY11_1736): heme exporter protein B [K02194]
* ccmC (PMYSY11_1737): heme exporter protein C [K02195]
* ccmD (PMYSY11_1738): heme exporter protein D [K02196]
* tcyJ (PMYSY11_1193): L-cystine transport system substrate-binding protein [K02424]
* osmF (PMYSY11_0536): osmoprotectant transport system substrate-binding protein [K05845]
* yehX (PMYSY11_0538): glycine betaine ABC transporter ATP binding subunit YehX [K05847; EC 7.6.2.9]
* lptB (PMYSY11_3714): lipopolysaccharide transport system ATP binding protein [K06861; EC 7.5.2.5]
* ttg2D (PMYSY11_3706): phospholipid transport system substrate-binding protein [K07323]
* lolC (PMYSY11_2770): lipoprotein-releasing system permease protein [K09808]
* lolC (PMYSY11_2772): lipoprotein-releasing system permease protein [K09808]
* lolD (PMYSY11_2771): lipoprotein-releasing system ATP-binding protein [K09810; EC 7.6.2.-]
* ftsX (PMYSY11_0427): cell division transport system permease protein [K09811]
* ftsE (PMYSY11_0426): cell division transport system ATP-binding protein [K09812]
* znuB (PMYSY11_0043): zinc transport system permease protein [K09816]
* znuC (PMYSY11_0044): Zn(2(+)) ABC transporter ATP binding subunit [K09817; EC 7.2.2.20]
* yhdW (PMYSY11_0965): general L-amino acid transport system substrate-binding protein [K09969]
* yhdX (PMYSY11_0966): general L-amino acid transport system permease protein [K09970]
* yhdY (PMYSY11_0967): general L-amino acid transport system permease protein [K09971]
* yhdZ (PMYSY11_0968): putative ABC transporter ATP-binding subunit YhdZ [K09972; EC 7.4.2.1]
* tcyL (PMYSY11_1192): L-cystine transport system permease protein [K10009]
* tcyN (PMYSY11_1191): cystine ABC transporter ATP binding subunit [K10010; EC 7.4.2.1]
* argT (PMYSY11_1393): arginine/ornithine transport system substrate-binding protein [K10022]
* argT (PMYSY11_1946): arginine/ornithine transport system substrate-binding protein [K10022]
* hisM (PMYSY11_1948): arginine/ornithine transport system permease protein [K10023]
* hisQ (PMYSY11_1947): arginine/ornithine transport system permease protein [K10024]
* hisP (PMYSY11_1950): lysine\/arginine\/ornithine ABC transporter\/histidine ABC transporter, ATP binding subunit [K10025; EC 7.4.2.1]
* potI (PMYSY11_0247): putrescine transport system permease protein [K11074]
* potH (PMYSY11_0246): putrescine transport system permease protein [K11075]
* potG (PMYSY11_0245): putrescine ABC transporter ATP binding subunit [K11076; EC 7.6.2.16]
* msbA (PMYSY11_4061): Lipid A export ATP-binding\/permease protein MsbA [K11085; EC 7.5.2.6]
* livF (PMYSY11_3991): urea transport system ATP-binding protein [K11963]
* dppA (PMYSY11_3741): dipeptide transport system substrate-binding protein [K12368]
* dppA (PMYSY11_3742): dipeptide transport system substrate-binding protein [K12368]
* dppA (PMYSY11_4281): dipeptide transport system substrate-binding protein [K12368]
* dppB (PMYSY11_3743): dipeptide transport system permease protein [K12369]
* dppC (PMYSY11_3744): dipeptide transport system permease protein [K12370]
* dppD (PMYSY11_3745): dipeptide transport system ATP-binding protein [K12371]
* dppF (PMYSY11_3746): dipeptide transport system ATP-binding protein [K12372]
* yejB (PMYSY11_2503): microcin C transport system permease protein [K13894]
* yejE (PMYSY11_2504): microcin C transport system permease protein [K13895]
* yejF (PMYSY11_2505): microcin C transport system ATP-binding protein [K13896]
* artJ (PMYSY11_0397): putative lysine/arginine/ornithine/histidine/octopine transport system substrate-binding protein [K23055]
* artQ (PMYSY11_0396): putative lysine/arginine/ornithine/histidine/octopine transport system permease protein [K23056]
* hisM (PMYSY11_0395): putative lysine/arginine/ornithine/histidine/octopine transport system permease protein [K23057]
* hisP (PMYSY11_0398): lysine\/arginine\/ornithine ABC transporter\/histidine ABC transporter, ATP binding subunit [K23058; EC 7.4.2.1]
* sbp (PMYSY11_1032): sulfate/thiosulfate transport system substrate-binding protein [K23163]
* tsgC (PMYSY11_3455): general nucleoside transport system permease protein [K23536]
* nupO (PMYSY11_3453): general nucleoside transport system ATP-binding protein [K23537]
